One subsystem of iMM1865 (Mouse-GEM), a genome-scale metabolic model of Mus musculus: 19 reactions and 10 genes.

reaction | equation | compartment | EC | gene rule | PMID
5 Aminolevulinate mitochondrial transport | 5-Amino-4-Oxopentanoate [cytoplasm] <-> 5-Amino-4-Oxopentanoate [mitochondrion] | several | - | - | -
Fe3+ Reduction (Ascorbate) | L-Ascorbate + 2 Iron (Fe3+) -> Proton + Dehydroascorbide + 2 Iron (Fe2+) | extracellular | - | Cybrd1 | -
Porphobilinogen synthase | 2 5-Amino-4-Oxopentanoate -> 2 Water + Proton + Porphobilinogen | cytoplasm | 4.2.1.24 | Alad | -
Hydroxymethylbilane synthase | Water + 4 Porphobilinogen -> 4 Ammonium + Hydroxymethylbilane | cytoplasm | 2.5.1.61, 4.3.1.8 | Hmbs | -
Uroporphyrinogen-III synthase | Hydroxymethylbilane -> Water + Uroporphyrinogen Iii | cytoplasm | 4.2.1.75 | Uros | -
RE3637C | Uroporphyrinogen Iii -> 6 Proton + Uroporphyrin I | cytoplasm | - | - | -
Uroporphyrinogen decarboxylase (uroporphyrinogen III) | 4 Proton + Uroporphyrinogen Iii -> 4 Carbon Dioxide + Coproporphyrinogen Iii | cytoplasm | 4.1.1.37 | Urod | -
RE3052C | Coproporphyrinogen Iii -> 6 Proton + Coproporphyrin Iii | cytoplasm | - | - | -
Coproporphyrinogen oxidase (O2 required) | Oxygen + 2 Proton + Coproporphyrinogen Iii -> 2 Water + 2 Carbon Dioxide + Protoporphyrinogen Ix | cytoplasm | 1.3.3.3 | Cpox | -
Protoporphyrinogen IX mitochondrial transport | Protoporphyrinogen Ix [cytoplasm] <-> Protoporphyrinogen Ix [mitochondrion] | several | - | - | -
Protoporphyrinogen oxidase  mitochondrial | 3 Oxygen + 2 Protoporphyrinogen Ix -> 6 Water + 2 Protoporphyrin | mitochondrion | 1.3.3.4 | Ppox | -
Ferrochelatase  mitochondrial | Iron (Fe2+) + Protoporphyrin -> 2 Proton + Protoheme | mitochondrion | 4.99.1.1 | Fech | -
Protoporphyrinogen oxidase (aerobic) | 1.5 Oxygen + Protoporphyrinogen Ix -> 3 Water + Protoporphyrin | cytoplasm | 1.3.3.4 | - | -
Ferrochelatase | Iron (Fe2+) + Protoporphyrin -> 2 Proton + Protoheme | cytoplasm | 4.99.1.1 | - | -
Protoporphyrinogen oxidase (aerobic) | 3 Oxygen + Protoporphyrinogen Ix -> 3 Hydrogen Peroxide + Protoporphyrin | cytoplasm | - | Ppox | -
HMR 4771 | Water + Uroporphyrinogeni <-> Hydroxymethylbilane | cytoplasm | - | - | -
Nadh biliverdin reductase | Proton + Nicotinamide Adenine Dinucleotide - Reduced + Biliverdin -> Nicotinamide Adenine Dinucleotide + Bilirubin | cytoplasm | 1.3.1.24 | Blvrb or Blvra | -
Uroporphyrinogen Decarboxylase | 4 Proton + Uroporphyrinogeni -> 4 Carbon Dioxide + Coproporphyrinogen I | cytoplasm | - | Urod | -
RE3051 | Coproporphyrinogen I <-> 6 Proton + Coproporphyrin I | cytoplasm | - | - | -

Subsystem: Heme synthesis